A KEGG organism pathway
Organism: Pseudomonas marginalis (Prokaryotes > Bacteria > other Gammaproteobacteria > Pseudomonas)
Projected from a reference pathway through KEGG orthologs, so not all of it need apply to this organism.
Only part of this genome's gene assignments is listed here.

Genes:
* cysE (U0037_25380): serine O-acetyltransferase [K00640; EC 2.3.1.30]
* U0037_18365: acyltransferase [K03818; EC 2.3.1.-]
* pgaC (U0037_00750): poly-beta-1,6-N-acetyl-D-glucosamine synthase [K11936; EC 2.4.1.-]
* pgaD (U0037_00755): biofilm PGA synthesis protein PgaD [K11937]
* alg8 (U0037_04975): mannuronan synthase [K19290; EC 2.4.1.33]
* U0037_04930: alginate O-acetyltransferase AlgF [K19296]

The pathway described above: Exopolysaccharide biosynthesis - Pseudomonas marginalis
KEGG pathway pmab00543
Class: Metabolism > Glycan biosynthesis and metabolism

Extracellular polysaccharides or exopolysaccharides (EPS) are diverse macromolecules synthesized by microorganisms and secreted into the surrounding environment. Major parts of biofilms for bacterial communities are formed by exopolysaccharides, such as colonic acid, alginate, Psl polysaccharide, poly-N-acetyl-glucosamine and vibrio polysaccharide. Other examples of EPSs include amylovoran and stewartan in plant-pathogenic bacteria, as well as industrially used xanthan.
